# Aqcoe7G053100 targets (part 2 of 6)

Organism: Aquilegia coerulea
Source: PlantRegMap
Method: promoter scan with the factor's binding motif, no further support

Genes with the motif in their promoter, continued:
Aqcoe1G456700 Aqcoe1G456800 Aqcoe1G456900 Aqcoe1G457300 Aqcoe1G457500 Aqcoe1G457600 Aqcoe1G458600 Aqcoe1G458700 Aqcoe1G458800 Aqcoe1G459000 Aqcoe1G459100 Aqcoe1G460400 Aqcoe1G460800 Aqcoe1G461200 Aqcoe1G461400 Aqcoe1G461500 Aqcoe1G461600 Aqcoe1G461900 Aqcoe1G462000 Aqcoe1G462200 Aqcoe1G462300 Aqcoe1G464000 Aqcoe1G464600 Aqcoe1G464700 Aqcoe1G465100
Aqcoe1G465300 Aqcoe1G465400 Aqcoe1G465600 Aqcoe1G465700 Aqcoe1G465900 Aqcoe1G466300 Aqcoe1G466500 Aqcoe1G466600 Aqcoe1G466700 Aqcoe1G467000 Aqcoe1G467100 Aqcoe1G467500 Aqcoe1G467600 Aqcoe1G468200 Aqcoe1G468300 Aqcoe1G468400 Aqcoe1G468700 Aqcoe1G468800 Aqcoe1G469200 Aqcoe1G469300 Aqcoe1G469400 Aqcoe1G469800 Aqcoe1G469900 Aqcoe1G470000 Aqcoe1G470100
Aqcoe1G470200 Aqcoe1G470400 Aqcoe1G470500 Aqcoe1G470700 Aqcoe1G470900 Aqcoe1G471200 Aqcoe1G471400 Aqcoe1G471500 Aqcoe1G471700 Aqcoe1G471800 Aqcoe1G472100 Aqcoe1G472200 Aqcoe1G472500 Aqcoe1G472600 Aqcoe1G472700 Aqcoe1G472800 Aqcoe1G472900 Aqcoe1G473000 Aqcoe1G473200 Aqcoe1G474900 Aqcoe1G475200 Aqcoe1G475500 Aqcoe1G475700 Aqcoe1G476100 Aqcoe1G476800
Aqcoe1G477300 Aqcoe1G477400 Aqcoe1G478200 Aqcoe1G478300 Aqcoe1G478600 Aqcoe1G478900 Aqcoe1G479100 Aqcoe1G479200 Aqcoe1G479400 Aqcoe1G479900 Aqcoe1G480000 Aqcoe1G480300 Aqcoe1G480500 Aqcoe1G480600 Aqcoe1G480700 Aqcoe1G481000 Aqcoe1G481300 Aqcoe1G481600 Aqcoe1G481800 Aqcoe1G481900 Aqcoe1G482000 Aqcoe1G482100 Aqcoe1G482200 Aqcoe1G482300 Aqcoe1G482400
Aqcoe1G482600 Aqcoe1G482700 Aqcoe1G482800 Aqcoe1G483200 Aqcoe1G483300 Aqcoe1G483400 Aqcoe1G483600 Aqcoe1G484000 Aqcoe1G484100 Aqcoe1G484200 Aqcoe1G484800 Aqcoe1G484900 Aqcoe1G485400 Aqcoe1G485500 Aqcoe1G485600 Aqcoe1G485900 Aqcoe1G486000 Aqcoe1G486300 Aqcoe1G486400 Aqcoe1G487000 Aqcoe1G487100 Aqcoe1G487200 Aqcoe1G487300 Aqcoe1G487500 Aqcoe1G487600
Aqcoe1G487700 Aqcoe1G487800 Aqcoe1G487900 Aqcoe1G488000 Aqcoe1G488100 Aqcoe1G488300 Aqcoe1G488400 Aqcoe1G489000 Aqcoe1G489100 Aqcoe1G489400 Aqcoe1G489600 Aqcoe1G490000 Aqcoe1G490100 Aqcoe1G490300 Aqcoe1G490500 Aqcoe1G490700 Aqcoe1G490900 Aqcoe1G491000 Aqcoe1G491100 Aqcoe1G491200 Aqcoe1G491500 Aqcoe1G491600 Aqcoe1G491900 Aqcoe1G492000 Aqcoe1G492400
Aqcoe1G492500 Aqcoe1G492600 Aqcoe1G492800 Aqcoe1G493200 Aqcoe1G493400 Aqcoe1G493500 Aqcoe1G493700 Aqcoe1G494000 Aqcoe1G494200 Aqcoe1G494300 Aqcoe1G494500 Aqcoe1G494600 Aqcoe1G494800 Aqcoe1G494900 Aqcoe1G495000 Aqcoe1G495100 Aqcoe1G495200 Aqcoe1G495500 Aqcoe1G495700 Aqcoe1G495800 Aqcoe1G495900 Aqcoe1G496100 Aqcoe1G496200 Aqcoe1G496700 Aqcoe1G496900
Aqcoe1G497000 Aqcoe1G497100 Aqcoe1G497300 Aqcoe1G497400 Aqcoe1G497600 Aqcoe1G498300 Aqcoe1G498400 Aqcoe1G498600 Aqcoe1G498800 Aqcoe1G498900 Aqcoe1G499000 Aqcoe1G499100 Aqcoe1G499400 Aqcoe1G499500 Aqcoe1G499600 Aqcoe1G499800 Aqcoe1G500000 Aqcoe1G500400 Aqcoe1G500500 Aqcoe1G500700 Aqcoe1G500800 Aqcoe1G501200 Aqcoe1G501800 Aqcoe1G501900 Aqcoe1G502200
Aqcoe1G502300 Aqcoe1G502700 Aqcoe1G502800 Aqcoe1G503200 Aqcoe1G503300 Aqcoe1G503900 Aqcoe2G000200 Aqcoe2G000500 Aqcoe2G000700 Aqcoe2G000900 Aqcoe2G001100 Aqcoe2G001200 Aqcoe2G001300 Aqcoe2G001400 Aqcoe2G001700 Aqcoe2G001800 Aqcoe2G002000 Aqcoe2G002100 Aqcoe2G002200 Aqcoe2G002600 Aqcoe2G002700 Aqcoe2G002800 Aqcoe2G003000 Aqcoe2G003100 Aqcoe2G003200
Aqcoe2G003400 Aqcoe2G003500 Aqcoe2G003700 Aqcoe2G004000 Aqcoe2G004200 Aqcoe2G004300 Aqcoe2G004500 Aqcoe2G004600 Aqcoe2G004800 Aqcoe2G005300 Aqcoe2G005400 Aqcoe2G006000 Aqcoe2G006100 Aqcoe2G006200 Aqcoe2G006300 Aqcoe2G006900 Aqcoe2G007100 Aqcoe2G007200 Aqcoe2G007300 Aqcoe2G007500 Aqcoe2G007600 Aqcoe2G007700 Aqcoe2G008000 Aqcoe2G008200 Aqcoe2G008400
Aqcoe2G008500 Aqcoe2G008600 Aqcoe2G008700 Aqcoe2G008800 Aqcoe2G009000 Aqcoe2G009300 Aqcoe2G009400 Aqcoe2G009500 Aqcoe2G009600 Aqcoe2G009800 Aqcoe2G010000 Aqcoe2G010100 Aqcoe2G010200 Aqcoe2G011100 Aqcoe2G011300 Aqcoe2G011500 Aqcoe2G012000 Aqcoe2G012500 Aqcoe2G012900 Aqcoe2G013000 Aqcoe2G013100 Aqcoe2G013200 Aqcoe2G013600 Aqcoe2G013700 Aqcoe2G013900
Aqcoe2G014000 Aqcoe2G014100 Aqcoe2G014200 Aqcoe2G014500 Aqcoe2G014800 Aqcoe2G014900 Aqcoe2G015200 Aqcoe2G016000 Aqcoe2G016500 Aqcoe2G016600 Aqcoe2G017000 Aqcoe2G017200 Aqcoe2G017400 Aqcoe2G017500 Aqcoe2G017800 Aqcoe2G017900 Aqcoe2G018300 Aqcoe2G018400 Aqcoe2G018500 Aqcoe2G019900 Aqcoe2G020000 Aqcoe2G020100 Aqcoe2G020400 Aqcoe2G020700 Aqcoe2G021600
Aqcoe2G021800 Aqcoe2G021900 Aqcoe2G022100 Aqcoe2G022200 Aqcoe2G022300 Aqcoe2G022500 Aqcoe2G022600 Aqcoe2G023000 Aqcoe2G023100 Aqcoe2G023300 Aqcoe2G024000 Aqcoe2G024200 Aqcoe2G024300 Aqcoe2G024600 Aqcoe2G024700 Aqcoe2G025000 Aqcoe2G025100 Aqcoe2G025900 Aqcoe2G026100 Aqcoe2G026200 Aqcoe2G026700 Aqcoe2G026800 Aqcoe2G026900 Aqcoe2G027200 Aqcoe2G027300
Aqcoe2G027800 Aqcoe2G028200 Aqcoe2G028500 Aqcoe2G028600 Aqcoe2G028700 Aqcoe2G028800 Aqcoe2G028900 Aqcoe2G029000 Aqcoe2G029500 Aqcoe2G030900 Aqcoe2G031000 Aqcoe2G031100 Aqcoe2G031400 Aqcoe2G031700 Aqcoe2G032500 Aqcoe2G033200 Aqcoe2G033300 Aqcoe2G033500 Aqcoe2G033700 Aqcoe2G033800 Aqcoe2G033900 Aqcoe2G034100 Aqcoe2G034500 Aqcoe2G034900 Aqcoe2G035000
Aqcoe2G035600 Aqcoe2G035800 Aqcoe2G035900 Aqcoe2G036200 Aqcoe2G036300 Aqcoe2G036400 Aqcoe2G036600 Aqcoe2G036700 Aqcoe2G036800 Aqcoe2G036900 Aqcoe2G037000 Aqcoe2G037100 Aqcoe2G037200 Aqcoe2G037400 Aqcoe2G037500 Aqcoe2G037600 Aqcoe2G037800 Aqcoe2G037900 Aqcoe2G038200 Aqcoe2G038800 Aqcoe2G038900 Aqcoe2G040800 Aqcoe2G040900 Aqcoe2G041200 Aqcoe2G041700
Aqcoe2G042000 Aqcoe2G042100 Aqcoe2G042200 Aqcoe2G042400 Aqcoe2G042500 Aqcoe2G042600 Aqcoe2G042700 Aqcoe2G042800 Aqcoe2G042900 Aqcoe2G043200 Aqcoe2G043400 Aqcoe2G043500 Aqcoe2G043700 Aqcoe2G043800 Aqcoe2G044000 Aqcoe2G044100 Aqcoe2G044300 Aqcoe2G044400 Aqcoe2G044500 Aqcoe2G044600 Aqcoe2G044800 Aqcoe2G044900 Aqcoe2G045100 Aqcoe2G045200 Aqcoe2G045400
Aqcoe2G045500 Aqcoe2G045700 Aqcoe2G045800 Aqcoe2G046200 Aqcoe2G046400 Aqcoe2G047300 Aqcoe2G047400 Aqcoe2G047500 Aqcoe2G047700 Aqcoe2G048100 Aqcoe2G048600 Aqcoe2G048800 Aqcoe2G049000 Aqcoe2G049200 Aqcoe2G049500 Aqcoe2G049600 Aqcoe2G049700 Aqcoe2G049900 Aqcoe2G050200 Aqcoe2G050300 Aqcoe2G050400 Aqcoe2G050800 Aqcoe2G051100 Aqcoe2G051200 Aqcoe2G051300
Aqcoe2G051900 Aqcoe2G052100 Aqcoe2G052200 Aqcoe2G052400 Aqcoe2G052500 Aqcoe2G053100 Aqcoe2G053300 Aqcoe2G053700 Aqcoe2G053900 Aqcoe2G054100 Aqcoe2G054300 Aqcoe2G054500 Aqcoe2G054800 Aqcoe2G055100 Aqcoe2G055200 Aqcoe2G055400 Aqcoe2G056700 Aqcoe2G056900 Aqcoe2G057200 Aqcoe2G057300 Aqcoe2G057500 Aqcoe2G057800 Aqcoe2G057900 Aqcoe2G058000 Aqcoe2G058200
Aqcoe2G058400 Aqcoe2G058500 Aqcoe2G058700 Aqcoe2G059700 Aqcoe2G059800 Aqcoe2G059900 Aqcoe2G060200 Aqcoe2G060300 Aqcoe2G060500 Aqcoe2G061300 Aqcoe2G061400 Aqcoe2G061500 Aqcoe2G061800 Aqcoe2G062000 Aqcoe2G062100 Aqcoe2G062400 Aqcoe2G062500 Aqcoe2G063200 Aqcoe2G063300 Aqcoe2G063400 Aqcoe2G063800 Aqcoe2G063900 Aqcoe2G064200 Aqcoe2G064300 Aqcoe2G064400
Aqcoe2G064500 Aqcoe2G064700 Aqcoe2G064800 Aqcoe2G065200 Aqcoe2G065400 Aqcoe2G065500 Aqcoe2G065600 Aqcoe2G065700 Aqcoe2G066000 Aqcoe2G066200 Aqcoe2G066500 Aqcoe2G066700 Aqcoe2G066800 Aqcoe2G067000 Aqcoe2G067300 Aqcoe2G067400 Aqcoe2G067900 Aqcoe2G068000 Aqcoe2G068100 Aqcoe2G068200 Aqcoe2G068400 Aqcoe2G068600 Aqcoe2G069100 Aqcoe2G069400 Aqcoe2G069500
Aqcoe2G069600 Aqcoe2G069700 Aqcoe2G069900 Aqcoe2G070200 Aqcoe2G070400 Aqcoe2G070600 Aqcoe2G070900 Aqcoe2G071000 Aqcoe2G071200 Aqcoe2G071500 Aqcoe2G071700 Aqcoe2G071800 Aqcoe2G072100 Aqcoe2G072400 Aqcoe2G072500 Aqcoe2G073000 Aqcoe2G073100 Aqcoe2G073300 Aqcoe2G073800 Aqcoe2G073900 Aqcoe2G074000 Aqcoe2G074300 Aqcoe2G074400 Aqcoe2G074500 Aqcoe2G074700
Aqcoe2G074800 Aqcoe2G075300 Aqcoe2G075400 Aqcoe2G075500 Aqcoe2G075600 Aqcoe2G075700 Aqcoe2G075800 Aqcoe2G075900 Aqcoe2G076100 Aqcoe2G076200 Aqcoe2G076500 Aqcoe2G076800 Aqcoe2G077200 Aqcoe2G077400 Aqcoe2G077500 Aqcoe2G077700 Aqcoe2G078000 Aqcoe2G078100 Aqcoe2G078400 Aqcoe2G078500 Aqcoe2G078700 Aqcoe2G078900 Aqcoe2G079100 Aqcoe2G079200 Aqcoe2G079600
Aqcoe2G079700 Aqcoe2G080500 Aqcoe2G080700 Aqcoe2G080900 Aqcoe2G081000 Aqcoe2G081200 Aqcoe2G081500 Aqcoe2G081600 Aqcoe2G081700 Aqcoe2G082100 Aqcoe2G082500 Aqcoe2G082600 Aqcoe2G082800 Aqcoe2G083100 Aqcoe2G083500 Aqcoe2G083600 Aqcoe2G083700 Aqcoe2G084300 Aqcoe2G084400 Aqcoe2G084500 Aqcoe2G084700 Aqcoe2G084800 Aqcoe2G085100 Aqcoe2G085200 Aqcoe2G085300
Aqcoe2G085900 Aqcoe2G086300 Aqcoe2G087000 Aqcoe2G087300 Aqcoe2G087600 Aqcoe2G087800 Aqcoe2G088200 Aqcoe2G088700 Aqcoe2G088800 Aqcoe2G088900 Aqcoe2G089200 Aqcoe2G089300 Aqcoe2G089400 Aqcoe2G089700 Aqcoe2G089800 Aqcoe2G090000 Aqcoe2G090100 Aqcoe2G090300 Aqcoe2G090400 Aqcoe2G090700 Aqcoe2G091000 Aqcoe2G091600 Aqcoe2G092400 Aqcoe2G092600 Aqcoe2G092900
Aqcoe2G093000 Aqcoe2G093100 Aqcoe2G093200 Aqcoe2G093300 Aqcoe2G093700 Aqcoe2G094100 Aqcoe2G094400 Aqcoe2G095400 Aqcoe2G095500 Aqcoe2G095600 Aqcoe2G095800 Aqcoe2G095900 Aqcoe2G096000 Aqcoe2G096100 Aqcoe2G096400 Aqcoe2G097800 Aqcoe2G097900 Aqcoe2G098600 Aqcoe2G098800 Aqcoe2G099100 Aqcoe2G099600 Aqcoe2G099700 Aqcoe2G099800 Aqcoe2G101000 Aqcoe2G101600
Aqcoe2G101700 Aqcoe2G101800 Aqcoe2G102200 Aqcoe2G102800 Aqcoe2G103200 Aqcoe2G103300 Aqcoe2G103700 Aqcoe2G104100 Aqcoe2G104300 Aqcoe2G104400 Aqcoe2G104600 Aqcoe2G104700 Aqcoe2G105300 Aqcoe2G105400 Aqcoe2G105600 Aqcoe2G105700 Aqcoe2G106000 Aqcoe2G106100 Aqcoe2G106400 Aqcoe2G106700 Aqcoe2G106900 Aqcoe2G107100 Aqcoe2G107500 Aqcoe2G108300 Aqcoe2G108900
Aqcoe2G109000 Aqcoe2G109100 Aqcoe2G109300 Aqcoe2G109400 Aqcoe2G109600 Aqcoe2G110900 Aqcoe2G111400 Aqcoe2G111600 Aqcoe2G112300 Aqcoe2G112400 Aqcoe2G112500 Aqcoe2G112800 Aqcoe2G113300 Aqcoe2G113400 Aqcoe2G113800 Aqcoe2G113900 Aqcoe2G114000 Aqcoe2G114100 Aqcoe2G114200 Aqcoe2G114400 Aqcoe2G115100 Aqcoe2G115200 Aqcoe2G115300 Aqcoe2G115600 Aqcoe2G115700
Aqcoe2G116000 Aqcoe2G116200 Aqcoe2G116400 Aqcoe2G116500 Aqcoe2G116600 Aqcoe2G117300 Aqcoe2G117700 Aqcoe2G117800 Aqcoe2G118400 Aqcoe2G118500 Aqcoe2G118700 Aqcoe2G118800 Aqcoe2G119000 Aqcoe2G119300 Aqcoe2G119600 Aqcoe2G120200 Aqcoe2G121000 Aqcoe2G121400 Aqcoe2G121500 Aqcoe2G121800 Aqcoe2G122100 Aqcoe2G122200 Aqcoe2G122300 Aqcoe2G122500 Aqcoe2G122600
Aqcoe2G123000 Aqcoe2G123200 Aqcoe2G123300 Aqcoe2G123400 Aqcoe2G123600 Aqcoe2G123700 Aqcoe2G124000 Aqcoe2G124700 Aqcoe2G126100 Aqcoe2G126800 Aqcoe2G127000 Aqcoe2G128100 Aqcoe2G128300 Aqcoe2G128400 Aqcoe2G128500 Aqcoe2G129000 Aqcoe2G129500 Aqcoe2G129600 Aqcoe2G129800 Aqcoe2G129900 Aqcoe2G130100 Aqcoe2G130300 Aqcoe2G130500 Aqcoe2G130600 Aqcoe2G131100
Aqcoe2G131900 Aqcoe2G132200 Aqcoe2G132800 Aqcoe2G133000 Aqcoe2G133200 Aqcoe2G134500 Aqcoe2G134600 Aqcoe2G135300 Aqcoe2G136300 Aqcoe2G136700 Aqcoe2G137000 Aqcoe2G137200 Aqcoe2G137700 Aqcoe2G137900 Aqcoe2G138100 Aqcoe2G138400 Aqcoe2G138500 Aqcoe2G138700 Aqcoe2G138800 Aqcoe2G139100 Aqcoe2G139500 Aqcoe2G140000 Aqcoe2G140500 Aqcoe2G140700 Aqcoe2G141000
Aqcoe2G141100 Aqcoe2G141500 Aqcoe2G142000 Aqcoe2G142100 Aqcoe2G142300 Aqcoe2G142600 Aqcoe2G142700 Aqcoe2G142800 Aqcoe2G142900 Aqcoe2G143400 Aqcoe2G143500 Aqcoe2G143800 Aqcoe2G144000 Aqcoe2G144100 Aqcoe2G144400 Aqcoe2G144500 Aqcoe2G144800 Aqcoe2G145200 Aqcoe2G145700 Aqcoe2G145800 Aqcoe2G146400 Aqcoe2G146600 Aqcoe2G146700 Aqcoe2G147200 Aqcoe2G147500
Aqcoe2G147800 Aqcoe2G148100 Aqcoe2G148200 Aqcoe2G148700 Aqcoe2G149000 Aqcoe2G149200 Aqcoe2G149800 Aqcoe2G149900 Aqcoe2G150000 Aqcoe2G150200 Aqcoe2G150600 Aqcoe2G150900 Aqcoe2G151000 Aqcoe2G151300 Aqcoe2G151400 Aqcoe2G151700 Aqcoe2G151800 Aqcoe2G152100 Aqcoe2G152300 Aqcoe2G152400 Aqcoe2G152900 Aqcoe2G153000 Aqcoe2G153100 Aqcoe2G153300 Aqcoe2G153400
Aqcoe2G153500 Aqcoe2G153900 Aqcoe2G154300 Aqcoe2G154400 Aqcoe2G154700 Aqcoe2G155000 Aqcoe2G155100 Aqcoe2G155200 Aqcoe2G155400 Aqcoe2G155500 Aqcoe2G156000 Aqcoe2G156200 Aqcoe2G156300 Aqcoe2G156400 Aqcoe2G156500 Aqcoe2G156600 Aqcoe2G156700 Aqcoe2G157000 Aqcoe2G157200 Aqcoe2G157300 Aqcoe2G157400 Aqcoe2G158600 Aqcoe2G158800 Aqcoe2G158900 Aqcoe2G159200
Aqcoe2G159300 Aqcoe2G159600 Aqcoe2G159700 Aqcoe2G159800 Aqcoe2G159900 Aqcoe2G160100 Aqcoe2G160400 Aqcoe2G160500 Aqcoe2G160800 Aqcoe2G160900 Aqcoe2G161200 Aqcoe2G161500 Aqcoe2G161600 Aqcoe2G161700 Aqcoe2G162200 Aqcoe2G162400 Aqcoe2G162600 Aqcoe2G162700 Aqcoe2G162800 Aqcoe2G163100 Aqcoe2G163900 Aqcoe2G165000 Aqcoe2G165500 Aqcoe2G166000 Aqcoe2G166100
Aqcoe2G166200 Aqcoe2G166700 Aqcoe2G167000 Aqcoe2G167100 Aqcoe2G167500 Aqcoe2G167600 Aqcoe2G167700 Aqcoe2G168200 Aqcoe2G168300 Aqcoe2G168400 Aqcoe2G168600 Aqcoe2G168800 Aqcoe2G168900 Aqcoe2G169100 Aqcoe2G169400 Aqcoe2G170500 Aqcoe2G170700 Aqcoe2G170900 Aqcoe2G171000 Aqcoe2G171100 Aqcoe2G171400 Aqcoe2G171500 Aqcoe2G171600 Aqcoe2G171700 Aqcoe2G172500
Aqcoe2G172900 Aqcoe2G173200 Aqcoe2G173300 Aqcoe2G173700 Aqcoe2G174700 Aqcoe2G174800 Aqcoe2G175500 Aqcoe2G175700 Aqcoe2G175800 Aqcoe2G176000 Aqcoe2G176100 Aqcoe2G176200 Aqcoe2G176500 Aqcoe2G176900 Aqcoe2G177100 Aqcoe2G177200 Aqcoe2G177700 Aqcoe2G177800 Aqcoe2G177900 Aqcoe2G178100 Aqcoe2G178200 Aqcoe2G178300 Aqcoe2G178400 Aqcoe2G178500 Aqcoe2G178600
Aqcoe2G178800 Aqcoe2G179100 Aqcoe2G179200 Aqcoe2G180200 Aqcoe2G180900 Aqcoe2G181400 Aqcoe2G181500 Aqcoe2G181800 Aqcoe2G182000 Aqcoe2G182200 Aqcoe2G182300 Aqcoe2G182400 Aqcoe2G182500 Aqcoe2G182600 Aqcoe2G183400 Aqcoe2G183500 Aqcoe2G183600 Aqcoe2G184900 Aqcoe2G185000 Aqcoe2G185100 Aqcoe2G185400 Aqcoe2G185600 Aqcoe2G186100 Aqcoe2G186400 Aqcoe2G186500
Aqcoe2G186600 Aqcoe2G186800 Aqcoe2G187000 Aqcoe2G187300 Aqcoe2G188200 Aqcoe2G188500 Aqcoe2G188800 Aqcoe2G189000 Aqcoe2G189500 Aqcoe2G189900 Aqcoe2G190400 Aqcoe2G190500 Aqcoe2G190900 Aqcoe2G193000 Aqcoe2G193100 Aqcoe2G194400 Aqcoe2G194900 Aqcoe2G195300 Aqcoe2G195400 Aqcoe2G196200 Aqcoe2G196500 Aqcoe2G197100 Aqcoe2G197200 Aqcoe2G197500 Aqcoe2G198400
Aqcoe2G199100 Aqcoe2G199200 Aqcoe2G199300 Aqcoe2G200200 Aqcoe2G201300 Aqcoe2G202300 Aqcoe2G202700 Aqcoe2G202900 Aqcoe2G203100 Aqcoe2G203200 Aqcoe2G203500 Aqcoe2G204000 Aqcoe2G204200 Aqcoe2G204600 Aqcoe2G204700 Aqcoe2G204800 Aqcoe2G204900 Aqcoe2G205000 Aqcoe2G205400 Aqcoe2G205500 Aqcoe2G205600 Aqcoe2G205800 Aqcoe2G206000 Aqcoe2G206100 Aqcoe2G206300
Aqcoe2G206400 Aqcoe2G206500 Aqcoe2G206800 Aqcoe2G207200 Aqcoe2G207400 Aqcoe2G207500 Aqcoe2G207600 Aqcoe2G207700 Aqcoe2G207800 Aqcoe2G207900 Aqcoe2G208100 Aqcoe2G208600 Aqcoe2G208700 Aqcoe2G208900 Aqcoe2G209300 Aqcoe2G209500 Aqcoe2G209600 Aqcoe2G209700 Aqcoe2G209800 Aqcoe2G209900 Aqcoe2G210100 Aqcoe2G211000 Aqcoe2G211100 Aqcoe2G211200 Aqcoe2G211300
Aqcoe2G211700 Aqcoe2G211800 Aqcoe2G212200 Aqcoe2G212600 Aqcoe2G212700 Aqcoe2G212800 Aqcoe2G212900 Aqcoe2G213000 Aqcoe2G213200 Aqcoe2G213300 Aqcoe2G213400 Aqcoe2G213500 Aqcoe2G213700 Aqcoe2G213900 Aqcoe2G214000 Aqcoe2G214300 Aqcoe2G214500 Aqcoe2G214600 Aqcoe2G215000 Aqcoe2G215100 Aqcoe2G215300 Aqcoe2G215400 Aqcoe2G216400 Aqcoe2G216500 Aqcoe2G216600
Aqcoe2G217800 Aqcoe2G217900 Aqcoe2G218200 Aqcoe2G218600 Aqcoe2G218700 Aqcoe2G219100 Aqcoe2G219200 Aqcoe2G219500 Aqcoe2G219700 Aqcoe2G219800 Aqcoe2G219900 Aqcoe2G220100 Aqcoe2G220400 Aqcoe2G220600 Aqcoe2G220800 Aqcoe2G221000 Aqcoe2G221800 Aqcoe2G222100 Aqcoe2G222400 Aqcoe2G222700 Aqcoe2G222800 Aqcoe2G223500 Aqcoe2G223600 Aqcoe2G223700 Aqcoe2G224000
Aqcoe2G224400 Aqcoe2G224700 Aqcoe2G225000 Aqcoe2G225300 Aqcoe2G225600 Aqcoe2G225800 Aqcoe2G226000 Aqcoe2G226100 Aqcoe2G226200 Aqcoe2G226300 Aqcoe2G226700 Aqcoe2G227100 Aqcoe2G228300 Aqcoe2G228700 Aqcoe2G229100 Aqcoe2G229200 Aqcoe2G229400 Aqcoe2G229700 Aqcoe2G229800 Aqcoe2G229900 Aqcoe2G231000 Aqcoe2G231300 Aqcoe2G231400 Aqcoe2G231600 Aqcoe2G231800
Aqcoe2G232000 Aqcoe2G232100 Aqcoe2G232300 Aqcoe2G232400 Aqcoe2G232600 Aqcoe2G232800 Aqcoe2G233000 Aqcoe2G233100 Aqcoe2G233300 Aqcoe2G233500 Aqcoe2G234000 Aqcoe2G234600 Aqcoe2G234700 Aqcoe2G234900 Aqcoe2G235000 Aqcoe2G235100 Aqcoe2G235200 Aqcoe2G235600 Aqcoe2G235700 Aqcoe2G235800 Aqcoe2G236600 Aqcoe2G236800 Aqcoe2G237100 Aqcoe2G237400 Aqcoe2G237600
Aqcoe2G237900 Aqcoe2G238000 Aqcoe2G238100 Aqcoe2G238700 Aqcoe2G238800 Aqcoe2G239400 Aqcoe2G239700 Aqcoe2G240000 Aqcoe2G240200 Aqcoe2G240300 Aqcoe2G240500 Aqcoe2G240600 Aqcoe2G240700 Aqcoe2G241000 Aqcoe2G242800 Aqcoe2G243600 Aqcoe2G244700 Aqcoe2G245700 Aqcoe2G245900 Aqcoe2G246300 Aqcoe2G246600 Aqcoe2G246700 Aqcoe2G246900 Aqcoe2G247000 Aqcoe2G247500
Aqcoe2G247900 Aqcoe2G248200 Aqcoe2G249500 Aqcoe2G250000 Aqcoe2G250200 Aqcoe2G250300 Aqcoe2G250400 Aqcoe2G250700 Aqcoe2G250800 Aqcoe2G251100 Aqcoe2G251200 Aqcoe2G251300 Aqcoe2G251500 Aqcoe2G251700 Aqcoe2G252500 Aqcoe2G252600 Aqcoe2G252800 Aqcoe2G253200 Aqcoe2G254200 Aqcoe2G254500 Aqcoe2G254700 Aqcoe2G255200 Aqcoe2G255400 Aqcoe2G255500 Aqcoe2G255700
Aqcoe2G255900 Aqcoe2G256200 Aqcoe2G256400 Aqcoe2G256700 Aqcoe2G256800 Aqcoe2G257000 Aqcoe2G257600 Aqcoe2G257900 Aqcoe2G258200 Aqcoe2G258300 Aqcoe2G258800 Aqcoe2G259100 Aqcoe2G259200 Aqcoe2G259300 Aqcoe2G259900 Aqcoe2G260000 Aqcoe2G260100 Aqcoe2G260200 Aqcoe2G260700 Aqcoe2G260800 Aqcoe2G260900 Aqcoe2G261000 Aqcoe2G262000 Aqcoe2G262800 Aqcoe2G262900
Aqcoe2G263100 Aqcoe2G263300 Aqcoe2G263400 Aqcoe2G263500 Aqcoe2G264300 Aqcoe2G264600 Aqcoe2G264700 Aqcoe2G264900 Aqcoe2G265000 Aqcoe2G265500 Aqcoe2G265600 Aqcoe2G265700 Aqcoe2G265800 Aqcoe2G265900 Aqcoe2G266200 Aqcoe2G266800 Aqcoe2G266900 Aqcoe2G267100 Aqcoe2G267300 Aqcoe2G267400 Aqcoe2G267500 Aqcoe2G268000 Aqcoe2G268200 Aqcoe2G268800 Aqcoe2G269100
Aqcoe2G269400 Aqcoe2G269500 Aqcoe2G269600 Aqcoe2G270100 Aqcoe2G270300 Aqcoe2G270400 Aqcoe2G270600 Aqcoe2G271000 Aqcoe2G271100 Aqcoe2G271300 Aqcoe2G271500 Aqcoe2G271600 Aqcoe2G271700 Aqcoe2G271800 Aqcoe2G271900 Aqcoe2G272000 Aqcoe2G272300 Aqcoe2G272400 Aqcoe2G272600 Aqcoe2G272800 Aqcoe2G272900 Aqcoe2G273000 Aqcoe2G273900 Aqcoe2G274100 Aqcoe2G274200
Aqcoe2G275400 Aqcoe2G275500 Aqcoe2G275600 Aqcoe2G275700 Aqcoe2G276000 Aqcoe2G276100 Aqcoe2G276400 Aqcoe2G276600 Aqcoe2G277100 Aqcoe2G277200 Aqcoe2G277400 Aqcoe2G277700 Aqcoe2G278100 Aqcoe2G278300 Aqcoe2G278400 Aqcoe2G278500 Aqcoe2G279000 Aqcoe2G279100 Aqcoe2G279300 Aqcoe2G279400 Aqcoe2G279500 Aqcoe2G279600 Aqcoe2G279800 Aqcoe2G279900 Aqcoe2G280000
Aqcoe2G280200 Aqcoe2G280500 Aqcoe2G280700 Aqcoe2G280900 Aqcoe2G281500 Aqcoe2G281600 Aqcoe2G281900 Aqcoe2G282200 Aqcoe2G282300 Aqcoe2G282400 Aqcoe2G282600 Aqcoe2G282900 Aqcoe2G283300 Aqcoe2G283500 Aqcoe2G283600 Aqcoe2G284900 Aqcoe2G285000 Aqcoe2G285100 Aqcoe2G285200 Aqcoe2G285300 Aqcoe2G285500 Aqcoe2G285600 Aqcoe2G285900 Aqcoe2G286000 Aqcoe2G286200
Aqcoe2G286300 Aqcoe2G286400 Aqcoe2G286600 Aqcoe2G286700 Aqcoe2G286900 Aqcoe2G287000 Aqcoe2G287400 Aqcoe2G287800 Aqcoe2G288000 Aqcoe2G288100 Aqcoe2G288200 Aqcoe2G289100 Aqcoe2G289800 Aqcoe2G289900 Aqcoe2G290000 Aqcoe2G290100 Aqcoe2G290200 Aqcoe2G291000 Aqcoe2G291100 Aqcoe2G291200 Aqcoe2G291500 Aqcoe2G291700 Aqcoe2G291800 Aqcoe2G292000 Aqcoe2G292100
Aqcoe2G292300 Aqcoe2G292400 Aqcoe2G292500 Aqcoe2G292600 Aqcoe2G292900 Aqcoe2G293100 Aqcoe2G293300 Aqcoe2G293700 Aqcoe2G293900 Aqcoe2G294600 Aqcoe2G294900 Aqcoe2G295100 Aqcoe2G295300 Aqcoe2G295800 Aqcoe2G295900 Aqcoe2G296000 Aqcoe2G296200 Aqcoe2G296400 Aqcoe2G296500 Aqcoe2G296600 Aqcoe2G296700 Aqcoe2G296900 Aqcoe2G297100 Aqcoe2G297200 Aqcoe2G297300
Aqcoe2G297600 Aqcoe2G297700 Aqcoe2G297900 Aqcoe2G298000 Aqcoe2G298200 Aqcoe2G298700 Aqcoe2G298900 Aqcoe2G299000 Aqcoe2G299100 Aqcoe2G299700 Aqcoe2G300100 Aqcoe2G300300 Aqcoe2G300600 Aqcoe2G300800 Aqcoe2G301100 Aqcoe2G301300 Aqcoe2G301700 Aqcoe2G301800 Aqcoe2G302000 Aqcoe2G302100 Aqcoe2G302300 Aqcoe2G302900 Aqcoe2G303500 Aqcoe2G304000 Aqcoe2G304100
Aqcoe2G304200 Aqcoe2G304500 Aqcoe2G304700 Aqcoe2G304900 Aqcoe2G305000 Aqcoe2G305300 Aqcoe2G305500 Aqcoe2G305600 Aqcoe2G305800 Aqcoe2G305900 Aqcoe2G306000 Aqcoe2G306100 Aqcoe2G306200 Aqcoe2G306700 Aqcoe2G306900 Aqcoe2G307000 Aqcoe2G307100 Aqcoe2G307500 Aqcoe2G307600 Aqcoe2G307700 Aqcoe2G307900 Aqcoe2G308000 Aqcoe2G308300 Aqcoe2G308800 Aqcoe2G308900
Aqcoe2G309200 Aqcoe2G309400 Aqcoe2G309600 Aqcoe2G309700 Aqcoe2G309800 Aqcoe2G309900 Aqcoe2G310000 Aqcoe2G310100 Aqcoe2G310200 Aqcoe2G310300 Aqcoe2G310400 Aqcoe2G310500 Aqcoe2G310600 Aqcoe2G311000 Aqcoe2G311300 Aqcoe2G311400 Aqcoe2G311500 Aqcoe2G312200 Aqcoe2G312600 Aqcoe2G313000 Aqcoe2G313100 Aqcoe2G313400 Aqcoe2G313500 Aqcoe2G314500 Aqcoe2G315100
Aqcoe2G315200 Aqcoe2G315500 Aqcoe2G315600 Aqcoe2G315700 Aqcoe2G315900 Aqcoe2G316100 Aqcoe2G316200 Aqcoe2G316300 Aqcoe2G316600 Aqcoe2G317000 Aqcoe2G317100 Aqcoe2G317200 Aqcoe2G317300 Aqcoe2G317400 Aqcoe2G317500 Aqcoe2G317800 Aqcoe2G318200 Aqcoe2G318400 Aqcoe2G318500 Aqcoe2G318600 Aqcoe2G319400 Aqcoe2G319500 Aqcoe2G319600 Aqcoe2G319700 Aqcoe2G319800
Aqcoe2G320000 Aqcoe2G320100 Aqcoe2G320200 Aqcoe2G320400 Aqcoe2G320800 Aqcoe2G320900 Aqcoe2G321100 Aqcoe2G321300 Aqcoe2G321400 Aqcoe2G322500 Aqcoe2G322700 Aqcoe2G322800 Aqcoe2G322900 Aqcoe2G323000 Aqcoe2G323100 Aqcoe2G323300 Aqcoe2G323400 Aqcoe2G323500 Aqcoe2G323700 Aqcoe2G323900 Aqcoe2G324200 Aqcoe2G324300 Aqcoe2G324400 Aqcoe2G324600 Aqcoe2G325100
Aqcoe2G325300 Aqcoe2G325400 Aqcoe2G326300 Aqcoe2G326400 Aqcoe2G326600 Aqcoe2G326700 Aqcoe2G327200 Aqcoe2G327300 Aqcoe2G327500 Aqcoe2G327600 Aqcoe2G327700 Aqcoe2G327800 Aqcoe2G327900 Aqcoe2G328000 Aqcoe2G328200 Aqcoe2G328300 Aqcoe2G328400 Aqcoe2G328500 Aqcoe2G328600 Aqcoe2G329400 Aqcoe2G329600 Aqcoe2G329800 Aqcoe2G329900 Aqcoe2G330000 Aqcoe2G330100
Aqcoe2G330300 Aqcoe2G330400 Aqcoe2G330500 Aqcoe2G330800 Aqcoe2G331000 Aqcoe2G331300 Aqcoe2G331400 Aqcoe2G331700 Aqcoe2G332000 Aqcoe2G332300 Aqcoe2G332400 Aqcoe2G332500 Aqcoe2G332700 Aqcoe2G332800 Aqcoe2G333100 Aqcoe2G333200 Aqcoe2G333300 Aqcoe2G333500 Aqcoe2G333700 Aqcoe2G333800 Aqcoe2G333900 Aqcoe2G334000 Aqcoe2G334300 Aqcoe2G334400 Aqcoe2G334500
Aqcoe2G334600 Aqcoe2G334700 Aqcoe2G334800 Aqcoe2G335000 Aqcoe2G335100 Aqcoe2G335300 Aqcoe2G335400 Aqcoe2G335600 Aqcoe2G335700 Aqcoe2G336000 Aqcoe2G336100 Aqcoe2G336500 Aqcoe2G336600 Aqcoe2G336700 Aqcoe2G336800 Aqcoe2G337200 Aqcoe2G337600 Aqcoe2G337700 Aqcoe2G337800 Aqcoe2G337900 Aqcoe2G338000 Aqcoe2G338100 Aqcoe2G338300 Aqcoe2G338400 Aqcoe2G338500
Aqcoe2G338800 Aqcoe2G338900 Aqcoe2G339000 Aqcoe2G339100 Aqcoe2G339200 Aqcoe2G339400 Aqcoe2G339500 Aqcoe2G339700 Aqcoe2G339800 Aqcoe2G340000 Aqcoe2G340500 Aqcoe2G340600 Aqcoe2G340700 Aqcoe2G341200 Aqcoe2G341500 Aqcoe2G341600 Aqcoe2G341700 Aqcoe2G341800 Aqcoe2G341900 Aqcoe2G342600 Aqcoe2G342800 Aqcoe2G343100 Aqcoe2G343400 Aqcoe2G343600 Aqcoe2G343900
Aqcoe2G344400 Aqcoe2G344500 Aqcoe2G344600 Aqcoe2G344700 Aqcoe2G345000 Aqcoe2G345200 Aqcoe2G345400 Aqcoe2G345600 Aqcoe2G345700 Aqcoe2G346600 Aqcoe2G347100 Aqcoe2G347500 Aqcoe2G348100 Aqcoe2G348500 Aqcoe2G348800 Aqcoe2G348900 Aqcoe2G349000 Aqcoe2G349100 Aqcoe2G349400 Aqcoe2G349600 Aqcoe2G349900 Aqcoe2G350000 Aqcoe2G350100 Aqcoe2G350200 Aqcoe2G350300
Aqcoe2G350500 Aqcoe2G350600 Aqcoe2G351500 Aqcoe2G351700 Aqcoe2G351800 Aqcoe2G351900 Aqcoe2G352100 Aqcoe2G352200 Aqcoe2G352500 Aqcoe2G352600 Aqcoe2G352700 Aqcoe2G352800 Aqcoe2G353000 Aqcoe2G353200 Aqcoe2G353500 Aqcoe2G354400 Aqcoe2G354800 Aqcoe2G355100 Aqcoe2G355300 Aqcoe2G355500 Aqcoe2G355700 Aqcoe2G355800 Aqcoe2G355900 Aqcoe2G356000 Aqcoe2G356300
Aqcoe2G356500 Aqcoe2G357200 Aqcoe2G357300 Aqcoe2G357500 Aqcoe2G358300 Aqcoe2G358400 Aqcoe2G358600 Aqcoe2G358700 Aqcoe2G359000 Aqcoe2G359300 Aqcoe2G359500 Aqcoe2G359800 Aqcoe2G360000 Aqcoe2G360100 Aqcoe2G360200 Aqcoe2G360500 Aqcoe2G360700 Aqcoe2G360800 Aqcoe2G360900 Aqcoe2G361000 Aqcoe2G361100 Aqcoe2G361200 Aqcoe2G361300 Aqcoe2G361400 Aqcoe2G361800
Aqcoe2G362100 Aqcoe2G362200 Aqcoe2G362300 Aqcoe2G362400 Aqcoe2G362500 Aqcoe2G362600 Aqcoe2G362800 Aqcoe2G362900 Aqcoe2G363100 Aqcoe2G363400 Aqcoe2G363500 Aqcoe2G363600 Aqcoe2G363800 Aqcoe2G363900 Aqcoe2G364300 Aqcoe2G364500 Aqcoe2G364600 Aqcoe2G365000 Aqcoe2G365100 Aqcoe2G365300 Aqcoe2G365500 Aqcoe2G366000 Aqcoe2G366500 Aqcoe2G367000 Aqcoe2G367100
Aqcoe2G367200 Aqcoe2G367400 Aqcoe2G367500 Aqcoe2G367800 Aqcoe2G368100 Aqcoe2G368500 Aqcoe2G368700 Aqcoe2G369500 Aqcoe2G369900 Aqcoe2G370000 Aqcoe2G370800 Aqcoe2G371100 Aqcoe2G371300 Aqcoe2G371800 Aqcoe2G372200 Aqcoe2G372500 Aqcoe2G373000 Aqcoe2G373200 Aqcoe2G373400 Aqcoe2G373800 Aqcoe2G373900 Aqcoe2G375000 Aqcoe2G375200 Aqcoe2G375300 Aqcoe2G375400
Aqcoe2G376000 Aqcoe2G376800 Aqcoe2G377200 Aqcoe2G377800 Aqcoe2G377900 Aqcoe2G378100 Aqcoe2G378400 Aqcoe2G378500 Aqcoe2G378900 Aqcoe2G379000 Aqcoe2G379700 Aqcoe2G379800 Aqcoe2G379900 Aqcoe2G380200 Aqcoe2G380500 Aqcoe2G381200 Aqcoe2G381400 Aqcoe2G381600 Aqcoe2G381700 Aqcoe2G382100 Aqcoe2G383000 Aqcoe2G383400 Aqcoe2G384000 Aqcoe2G384100 Aqcoe2G384200
Aqcoe2G384500 Aqcoe2G384600 Aqcoe2G384900 Aqcoe2G385100 Aqcoe2G385200 Aqcoe2G385400 Aqcoe2G385500 Aqcoe2G385600 Aqcoe2G385900 Aqcoe2G386200 Aqcoe2G386300 Aqcoe2G386500 Aqcoe2G386800 Aqcoe2G387200 Aqcoe2G387700 Aqcoe2G388000 Aqcoe2G388100 Aqcoe2G388200 Aqcoe2G388500 Aqcoe2G388600 Aqcoe2G388700 Aqcoe2G388900 Aqcoe2G389200 Aqcoe2G389300 Aqcoe2G389600
Aqcoe2G389700 Aqcoe2G390000 Aqcoe2G390300 Aqcoe2G390400 Aqcoe2G390500 Aqcoe2G390800 Aqcoe2G391000 Aqcoe2G391100 Aqcoe2G391200 Aqcoe2G391400 Aqcoe2G391700 Aqcoe2G391800 Aqcoe2G392000 Aqcoe2G392100 Aqcoe2G392800 Aqcoe2G392900 Aqcoe2G393500 Aqcoe2G393600 Aqcoe2G393900 Aqcoe2G394200 Aqcoe2G394600 Aqcoe2G394900 Aqcoe2G395000 Aqcoe2G395100 Aqcoe2G395500
Aqcoe2G395600 Aqcoe2G395800 Aqcoe2G396000 Aqcoe2G396100 Aqcoe2G396400 Aqcoe2G396600 Aqcoe2G396700 Aqcoe2G396800 Aqcoe2G397200 Aqcoe2G397300 Aqcoe2G397500 Aqcoe2G397600 Aqcoe2G397800 Aqcoe2G397900 Aqcoe2G398400 Aqcoe2G398500 Aqcoe2G398700 Aqcoe2G399100 Aqcoe2G399300 Aqcoe2G399400 Aqcoe2G399700 Aqcoe2G399900 Aqcoe2G400100 Aqcoe2G400300 Aqcoe2G400400
Aqcoe2G400500 Aqcoe2G400700 Aqcoe2G401300 Aqcoe2G401400 Aqcoe2G401700 Aqcoe2G401800 Aqcoe2G402200 Aqcoe2G402300 Aqcoe2G402400 Aqcoe2G402600 Aqcoe2G402700 Aqcoe2G402800 Aqcoe2G403300 Aqcoe2G403400 Aqcoe2G403700 Aqcoe2G404400 Aqcoe2G404600 Aqcoe2G404700 Aqcoe2G404800 Aqcoe2G404900 Aqcoe2G405000 Aqcoe2G405200 Aqcoe2G405300 Aqcoe2G405500 Aqcoe2G405900
Aqcoe2G406100 Aqcoe2G406200 Aqcoe2G406300 Aqcoe2G406400 Aqcoe2G406500 Aqcoe2G406900 Aqcoe2G407000 Aqcoe2G407200 Aqcoe2G407400 Aqcoe2G407600 Aqcoe2G407700 Aqcoe2G407800 Aqcoe2G408400 Aqcoe2G408600 Aqcoe2G408700 Aqcoe2G408800 Aqcoe2G408900 Aqcoe2G409100 Aqcoe2G409200 Aqcoe2G409300 Aqcoe2G409400 Aqcoe2G409800 Aqcoe2G410100 Aqcoe2G410200 Aqcoe2G410400
Aqcoe2G410500 Aqcoe2G410700 Aqcoe2G410800 Aqcoe2G410900 Aqcoe2G411000 Aqcoe2G411200 Aqcoe2G411800 Aqcoe2G412300 Aqcoe2G412700 Aqcoe2G412900 Aqcoe2G413400 Aqcoe2G413600 Aqcoe2G413900 Aqcoe2G414500 Aqcoe2G414600 Aqcoe2G414700 Aqcoe2G414900 Aqcoe2G415200 Aqcoe2G415300 Aqcoe2G415400 Aqcoe2G415600 Aqcoe2G415700 Aqcoe2G415800 Aqcoe2G415900 Aqcoe2G416100
Aqcoe2G416600 Aqcoe2G417300 Aqcoe2G417500 Aqcoe2G417900 Aqcoe2G418000 Aqcoe2G418800 Aqcoe2G418900 Aqcoe2G419000 Aqcoe2G419100 Aqcoe2G419300 Aqcoe2G419400 Aqcoe2G419700 Aqcoe2G419900 Aqcoe2G420300 Aqcoe2G420800 Aqcoe2G420900 Aqcoe2G421600 Aqcoe2G421700 Aqcoe2G422000 Aqcoe2G422500 Aqcoe2G422800 Aqcoe2G422900 Aqcoe2G423000 Aqcoe2G423100 Aqcoe2G423200
Aqcoe2G423500 Aqcoe2G423700 Aqcoe2G423900 Aqcoe2G424000 Aqcoe2G424100 Aqcoe2G424600 Aqcoe2G425200 Aqcoe2G425400 Aqcoe2G425500 Aqcoe2G425900 Aqcoe2G426300 Aqcoe2G426500 Aqcoe2G426700 Aqcoe2G426800 Aqcoe2G426900 Aqcoe2G427100 Aqcoe2G427400 Aqcoe2G427700 Aqcoe2G427900 Aqcoe2G428000 Aqcoe2G428400 Aqcoe2G429000 Aqcoe2G429200 Aqcoe2G429600 Aqcoe2G429700
Aqcoe2G429800 Aqcoe2G429900 Aqcoe2G430000 Aqcoe2G430200 Aqcoe2G430500 Aqcoe2G430600 Aqcoe2G431100 Aqcoe2G431500 Aqcoe2G432100 Aqcoe2G432200 Aqcoe2G432400 Aqcoe2G432500 Aqcoe2G432700 Aqcoe2G432800 Aqcoe2G433300 Aqcoe2G433400 Aqcoe2G433500 Aqcoe2G433700 Aqcoe2G433800 Aqcoe2G434400 Aqcoe2G434500 Aqcoe2G434700 Aqcoe2G434800 Aqcoe2G434900 Aqcoe2G435000
Aqcoe2G435100 Aqcoe2G435200 Aqcoe2G435300 Aqcoe2G435400 Aqcoe2G435500 Aqcoe2G435600 Aqcoe2G435700 Aqcoe2G436100 Aqcoe2G436200 Aqcoe2G436300 Aqcoe2G436500 Aqcoe2G436600 Aqcoe2G436700 Aqcoe2G436900 Aqcoe2G437200 Aqcoe2G437300 Aqcoe2G437400 Aqcoe2G437600 Aqcoe2G437700 Aqcoe2G437900 Aqcoe2G438000 Aqcoe2G438100 Aqcoe2G438200 Aqcoe2G438300 Aqcoe2G438500
Aqcoe2G438600 Aqcoe2G438800 Aqcoe2G438900 Aqcoe3G000100 Aqcoe3G000300 Aqcoe3G000500 Aqcoe3G000600 Aqcoe3G000800 Aqcoe3G000900 Aqcoe3G001900 Aqcoe3G002000 Aqcoe3G002400 Aqcoe3G002500 Aqcoe3G002700 Aqcoe3G002900 Aqcoe3G003000 Aqcoe3G003200 Aqcoe3G003300 Aqcoe3G003500 Aqcoe3G003600 Aqcoe3G003700 Aqcoe3G003800 Aqcoe3G003900 Aqcoe3G004100 Aqcoe3G004600
Aqcoe3G004800 Aqcoe3G004900 Aqcoe3G005000 Aqcoe3G005100 Aqcoe3G005600 Aqcoe3G005900 Aqcoe3G006000 Aqcoe3G006200 Aqcoe3G006300 Aqcoe3G006400 Aqcoe3G006600 Aqcoe3G006800 Aqcoe3G007000 Aqcoe3G007100 Aqcoe3G007200 Aqcoe3G007300 Aqcoe3G007500 Aqcoe3G007600 Aqcoe3G007700 Aqcoe3G008000 Aqcoe3G008200 Aqcoe3G008400 Aqcoe3G008900 Aqcoe3G009000 Aqcoe3G009100
Aqcoe3G009200 Aqcoe3G009300 Aqcoe3G009600 Aqcoe3G009700 Aqcoe3G009800 Aqcoe3G009900 Aqcoe3G010000 Aqcoe3G010100 Aqcoe3G010200 Aqcoe3G010300 Aqcoe3G010500 Aqcoe3G011100 Aqcoe3G011400 Aqcoe3G011800 Aqcoe3G011900 Aqcoe3G012000 Aqcoe3G012600 Aqcoe3G012900 Aqcoe3G013200 Aqcoe3G013300 Aqcoe3G014100 Aqcoe3G014200 Aqcoe3G014300 Aqcoe3G014500 Aqcoe3G014600
Aqcoe3G015100 Aqcoe3G015200 Aqcoe3G015400 Aqcoe3G015700 Aqcoe3G015900 Aqcoe3G016200 Aqcoe3G016300 Aqcoe3G016400 Aqcoe3G016600 Aqcoe3G016800 Aqcoe3G017000 Aqcoe3G017100 Aqcoe3G017600 Aqcoe3G017700 Aqcoe3G017800 Aqcoe3G018400 Aqcoe3G019000 Aqcoe3G019100 Aqcoe3G019200 Aqcoe3G019400 Aqcoe3G019600 Aqcoe3G020200 Aqcoe3G020300 Aqcoe3G020400 Aqcoe3G020500
